Beta-glucuronidase (Gusb, UniProt P12265)

Organism: Mus musculus
EC: 3.2.1.31

Reactions catalysed:
Bilirubin diglucuronide + Water => Urobilinogen + Alcohol
Isovalerylglucuronide + Water => D-Glucuronic acid + Alcohol
Uridine diphosphate glucuronic acid + Water => D-glucopyranuronate + Hydrogen Ion + Uridine 5'-diphosphate
SN-38 Glucuronide + Water => SN-38 + D-Glucuronic acid

Function:
Plays an important role in the degradation of dermatan and keratan sulfates.